Organism: Engelhardtia mirabilis. Proteins placed by automatic annotation (unreviewed entries).

Member: N-acetylmuramic acid 6-phosphate etherase (EC 4.2.1.126). Genes: murQ (Pla133_15530, A0A518BHM5)
  N-acetyl-D-muramate 6-phosphate + H2O = N-acetyl-D-glucosamine 6-phosphate + (R)-lactate [RHEA:26410]

Pathway: N-acetylmuramate degradation (amino-sugar metabolism) in Engelhardtia mirabilis.
